Pathway: Streptomycin biosynthesis - Lactobacillus ultunensis
KEGG pathway luu00521
Organism: Lactobacillus ultunensis (Prokaryotes > Bacteria > Bacilli > Lactobacillus)
The steps and any description are KEGG's general ones. This genome's genes are matched to them by orthology.
Class: Metabolism > Biosynthesis of other secondary metabolites

Streptomycin is an aminocyclitol-aminoglycoside antibiotic produced by Streptomyces griseus. Streptomycin consists of aminocyclitol (streptidine), 6-deoxyhexose (streptose), and N-methyl-L-glucosamine moieties, which are formed by independent biosynthetic pathways. All of the moieties are derived from D-glucose. The streptidine moiety is synthesized via myo-inositol, which is then oxidized at C-1 and transaminated to give scyllo-inosamine. After phosphorylation, the compound is transamidinated by arginine. The same procedure is repeated at the C-3 position. The streptose moiety is made from D-glucose via a dTDP-glucose pathway. The exact biosynthetic route for the N-methyl-L-glucosamine moiety is unknown, though the biosynthetic gene cluster have been proposed.

dTDP-L-Rha biosynthesis, Glc-1P => dTDP-L-Rha (module M00793, complete in this genome):
1) D-Glucose 1-phosphate => dTDP-glucose. dTTP + D-Glucose 1-phosphate <=> Diphosphate + dTDP-glucose (R02328, EC 2.7.7.24). Catalysed by glucose-1-phosphate thymidylyltransferase: rfbA (H4B44_09350).
2) dTDP-glucose => dTDP-4-oxo-6-deoxy-D-glucose. dTDP-glucose <=> dTDP-4-oxo-6-deoxy-D-glucose + H2O (R06513, EC 4.2.1.46). Catalysed by dTDP-glucose 4,6-dehydratase: rfbB (H4B44_09355).
3) dTDP-4-oxo-6-deoxy-D-glucose <=> dTDP-4-dehydro-beta-L-rhamnose (R06514, EC 5.1.3.13). Catalysed by dTDP-4-dehydrorhamnose 3,5-epimerase: rfbC (H4B44_09345).
4) dTDP-4-dehydro-beta-L-rhamnose => dTDP-L-rhamnose. dTDP-L-rhamnose + NADP+ <=> dTDP-4-dehydro-beta-L-rhamnose + NADPH + H+ (R02777, EC 1.1.1.133). Catalysed by dTDP-4-dehydrorhamnose reductase: rfbD (H4B44_09340).

Further reactions:
- D-Glucose 1-phosphate <=> D-Glucose 6-phosphate (R08639, EC 5.4.2.2). Catalysed by phosphoglucomutase: H4B44_07735.

Modules complete in this genome:
- dTDP-L-Rha biosynthesis, Glc-1P => dTDP-L-Rha (M00793)
